Organism: Tarenaya hassleriana
Source: MapMan bin assignment (PLAZA 5.0)

Genes assigned to this bin (2):
- THA.LOC104810761
- THA.LOC104814884

MapMan bin: Multi-process regulation > circadian clock system > evening element regulation > Evening Complex (EC) > component LUX
Identifier: 27.1.6.3.1
Parent bin: Multi-process regulation > circadian clock system > evening element regulation > Evening Complex (EC)
